Purine synthesis in Obesumbacterium proteus DSM 2777
Subsystem of AGORA2 Obesumbacterium proteus DSM 2777, a genome-scale metabolic model of Obesumbacterium proteus DSM 2777, version 2.01. It holds 13 reactions and 12 genes.
Reactions are grouped by the subsystem they have in other AGORA2 strains.

1. adenylsuccinate lyase (ADSL1r), EC 4.3.2.2
   N6-(1,2-Dicarboxyethyl)-AMP ⇌ AMP + Fumarate  (cytoplasm)
   Genes: DSM2777_RS15075
   Rhea 16856; KEGG R01083; MetaNetX MNXR95493

2. adenylosuccinate lyase (ADSL2r), EC 4.3.2.2
   (S)-2-[5-Amino-1-(5-phospho-D-ribosyl)imidazole-4-carboxamido]succinate ⇌ 5-Amino-1-(5-Phospho-D-ribosyl)imidazole-4-carboxamide + Fumarate  (cytoplasm)
   Genes: DSM2777_RS15075
   MetaNetX MNXR95494

3. Phosphoribosylaminoimidazolecarboxamide Formyltransferase (AICART), EC 2.1.2.3
   10-Formyltetrahydrofolate + 5-Amino-1-(5-Phospho-D-ribosyl)imidazole-4-carboxamide ⇌ 5-Formamido-1-(5-phospho-D-ribosyl)imidazole-4-carboxamide + 5,6,7,8-Tetrahydrofolate  (cytoplasm)
   Genes: DSM2777_RS01665 and DSM2777_RS01665
   Rhea 22195; KEGG R04560; MetaNetX MNXR95639

4. IMP Cyclohydrolase (IMPC), EC 2.1.2.3, 3.5.4.10
   H2O + IMP ⇌ 5-Formamido-1-(5-phospho-D-ribosyl)imidazole-4-carboxamide  (cytoplasm)
   Genes: DSM2777_RS01665 and DSM2777_RS01665
   Rhea 18448; KEGG R01127; MetaNetX MNXR100783

5. Glutamine Phosphoribosyldiphosphate Amidotransferase (GLUPRT), EC 2.4.2.14
   L-glutamine + H2O + 5-Phospho-alpha-D-ribose 1-diphosphate → L-glutamate + Diphosphate + 5-Phospho-beta-D-ribosylamine  (cytoplasm)
   Genes: DSM2777_RS18235
   Rhea 14908; KEGG R01072; MetaNetX MNXR100287

6. phosphoribosylglycinamide synthetase (PRAGS), EC 6.3.4.13
   ATP + Glycine + 5-Phospho-beta-D-ribosylamine → ADP + N1-(5-Phospho-D-ribosyl)glycinamide + H+ + phosphate  (cytoplasm)
   Genes: DSM2777_RS01670
   MetaNetX MNXR69784

7. phosphoribosylglycinamide formyltransferase, irreversible (GARFTi), EC 2.1.2.2
   10-Formyltetrahydrofolate + N1-(5-Phospho-D-ribosyl)glycinamide → N2-Formyl-N1-(5-phospho-D-ribosyl)glycinamide + H+ + 5,6,7,8-Tetrahydrofolate  (cytoplasm)
   Genes: DSM2777_RS19110
   MetaNetX MNXR2551

8. Phosphoribosylformylglycinamidine Synthase (PRFGS), EC 6.3.5.3
   ATP + N2-Formyl-N1-(5-phospho-D-ribosyl)glycinamide + L-glutamine + H2O → ADP + 2-(Formamido)-N1-(5-phospho-D-ribosyl)acetamidine + L-glutamate + H+ + phosphate  (cytoplasm)
   Genes: DSM2777_RS07950 and DSM2777_RS07950 and unknown gene
   MetaNetX MNXR103165

9. phosphoribosylaminoimidazole synthase (PRAIS), EC 6.3.3.1
   ATP + 2-(Formamido)-N1-(5-phospho-D-ribosyl)acetamidine → ADP + 5-amino-1-(5-phospho-D-ribosyl)imidazole + 2 H+ + phosphate  (cytoplasm)
   Genes: DSM2777_RS19105
   MetaNetX MNXR103157

10. Phosphoribosylaminoimidazole carboxylase (AIRC4), EC 4.1.1.21
   5-amino-1-(5-phospho-D-ribosyl)imidazole + ATP + Bicarbonate → 5-amino-1-(5-phospho-D-ribosyl)imidazole-4-carboxylate + ADP + H+ + phosphate  (cytoplasm)
   Genes: DSM2777_RS20340 and DSM2777_RS20345
   MetaNetX MNXR79878

11. phosphoribosylaminoimidazolesuccinocarboxamide synthase (PRASCSi), EC 6.3.2.6
   5-amino-1-(5-phospho-D-ribosyl)imidazole-4-carboxylate + L-aspartate + ATP → (S)-2-[5-Amino-1-(5-phospho-D-ribosyl)imidazole-4-carboxamido]succinate + ADP + H+ + phosphate  (cytoplasm)
   Genes: DSM2777_RS19025
   MetaNetX MNXR103158

12. GAR transformylase-T (GART), EC 2.1.2.-
   ATP + Formate + N1-(5-Phospho-D-ribosyl)glycinamide → ADP + N2-Formyl-N1-(5-phospho-D-ribosyl)glycinamide + H+ + phosphate  (cytoplasm)
   Genes: DSM2777_RS15825
   MetaNetX MNXR2552

13. Insosine Kinase (INSK), EC 2.7.1.73
   ATP + Inosine → ADP + H+ + IMP  (cytoplasm)
   Genes: DSM2777_RS11945
   Rhea 21143; KEGG R01131; MetaNetX MNXR100845

Genes: DSM2777_RS15075, DSM2777_RS01665, DSM2777_RS20340, DSM2777_RS20345, DSM2777_RS19110, DSM2777_RS15825, DSM2777_RS18235, DSM2777_RS11945, DSM2777_RS01670, DSM2777_RS19105, DSM2777_RS19025, DSM2777_RS07950